MapMan bin: Redox homeostasis > glutathione-based redox regulation > glutathione degradation > oxoprolinase
Species: Brassica rapa
Database: MapMan bin assignment (PLAZA 5.0)
Identifier: 10.3.2.2
Parent bin: Redox homeostasis > glutathione-based redox regulation > glutathione degradation

Genes assigned to this bin (1):
- BraA07t29656Z
